# Glycerolipid metabolism - Dickeya chrysanthemi
KEGG pathway dze00561
Organism: Dickeya chrysanthemi (Prokaryotes > Bacteria > Enterobacteria > Dickeya)
Projected from a reference pathway through KEGG orthologs, so not all of it need apply to this organism.
Only part of this genome's gene assignments is listed here.
Class: Metabolism > Lipid metabolism

Reactions
* Glycerol => sn-Glycerol 3-phosphate. ATP + Glycerol <=> ADP + sn-Glycerol 3-phosphate (R00847, EC 2.7.1.30). Catalysed by glycerol kinase: Dd1591_0108, Dd1591_3636.
* Digalactosyl-diacylglycerol => 1,2-Diacyl-3-beta-D-galactosyl-sn-glycerol. Digalactosyl-diacylglycerol + H2O <=> 1,2-Diacyl-3-beta-D-galactosyl-sn-glycerol + D-Galactose (R04470, EC 3.2.1.22). Catalysed by alpha-galactosidase: Dd1591_2658.
* D-Glycerate => 2-Phospho-D-glycerate. D-Glycerate + ATP <=> 2-Phospho-D-glycerate + ADP (R08572, EC 2.7.1.165). Catalysed by glycerate 2-kinase: Dd1591_0812.
* Glycerol <=> D-Glyceraldehyde. Glycerol + NADP+ <=> D-Glyceraldehyde + NADPH + H+ (R01041, EC 1.1.1.2). Catalysed by alcohol dehydrogenase (NADP+): Dd1591_2741, Dd1591_3848.
* Acyl-[acyl-carrier protein] => Acyl phosphate. Acyl-[acyl-carrier protein] + Orthophosphate <=> Acyl phosphate + Acyl-carrier protein (R12240, EC 2.3.1.274). Catalysed by phosphate acyltransferase: Dd1591_1620.
